Organism: Populus trichocarpa
Source: PlantGSEA

Genes (2):
- Potri.008G149900
- Potri.010G091200

Gene set: KEGG_SWI/SNF-RELATED_MATRIX-ASSOCIATED_ACTIN-DEPENDENT_REGULATOR_OF_CHROMATIN_SUBFAMILY_A_MEMBER_2/4
SWI/SNF-related matrix-associated actin-dependent regulator of chromatin subfamily A member 2/4
